# DNA damage response > nucleotide excision repair (NER) > multi-functional TFIIh complex > CAK kinase module

Organism: Capsicum annuum
Source: MapMan bin assignment (PLAZA 5.0)

DNA damage response > nucleotide excision repair (NER) > multi-functional TFIIh complex > CAK kinase module > scaffolding subunit TFB3 (1):
CAN.G268.6

DNA damage response > nucleotide excision repair (NER) > multi-functional TFIIh complex > CAK kinase module > cyclin subunit (1):
- CAN.G1034.54

DNA damage response > nucleotide excision repair (NER) > multi-functional TFIIh complex > CAK kinase module > cyclin-dependent kinase subunit (1):
- CAN.G532.3

Identifier: 14.6.3.1
Parent bin: DNA damage response > nucleotide excision repair (NER) > multi-functional TFIIh complex
Child terms with annotated genes: DNA damage response > nucleotide excision repair (NER) > multi-functional TFIIh complex > CAK kinase module > scaffolding subunit TFB3 (1); DNA damage response > nucleotide excision repair (NER) > multi-functional TFIIh complex > CAK kinase module > cyclin subunit (1); DNA damage response > nucleotide excision repair (NER) > multi-functional TFIIh complex > CAK kinase module > cyclin-dependent kinase subunit (1)
